Protoheme biosynthesis in Pseudomonas duriflava

Class: Porphyrin-containing compound metabolism. Proteins placed by automatic annotation (unreviewed entries).

Sub-pathway: protoheme from protoporphyrin-IX
Step 1 of 1: protoporphyrin ferrochelatase (EC 4.98.1.1); coproporphyrin ferrochelatase (EC 4.99.1.9). Genes: hemH (IQ22_01809, A0A562QDR2)
  heme b + 2 H(+) = protoporphyrin IX + Fe(2+) [RHEA:22584]
  Fe-coproporphyrin III + 2 H(+) = coproporphyrin III + Fe(2+) [RHEA:49572]

Not placed at a step:
Other members. Genes: IQ22_00727 (A0A562QMT6)
